Lipoprotein biosynthesis (N-acyl transfer) in Streptomyces tubercidicus

Class: Protein modification. Proteins placed by automatic annotation (unreviewed entries).

Member: apolipoprotein N-acyltransferase (EC 2.3.1.269). Genes: lnt_1 (Stube_01780, A0A640UMJ0), lnt_3 (Stube_62810, A0A640UZH6)
  N-terminal S-1,2-diacyl-sn-glyceryl-L-cysteinyl-[lipoprotein] + a glycerophospholipid = N-acyl-S-1,2-diacyl-sn-glyceryl-L-cysteinyl-[lipoprotein] + a 2-acyl-sn-glycero-3-phospholipid + H(+) [RHEA:48228]
